# Gnaq
Organism: Mus musculus (translated from human by orthology)
Modification: phosphorylation
Evidence: text mining, prediction, high-throughput screens or automatic expansion of pathway diagrams; not curated as such by hand; the effect may be indirect
Protein name: Guanine nucleotide-binding protein G(q) subunit alpha

Proteins and sites reported downstream:
1. Anxa2: Tyr24 [REACH; PMID 35293080]
2. Mapk14: Thr180 [Reactome]; Tyr182 [Reactome]